EMBL GEMs Flavobacterium noncentrifugens CGMCC 1 10076: Purine and Pyrimidine Biosynthesis
Organism: Flavobacterium noncentrifugens CGMCC 1 10076
24 reactions and 21 genes.
The model file names no subsystems; reactions are grouped by the subsystem or pathway that their identifiers have in BiGG, VMH, KEGG or MetaCyc, so a group may be only a fragment of its pathway.

1. Adenylosuccinate synthase, EC 6.3.4.4
   L-Aspartate + GTP + IMP -> N6-(1,2-Dicarboxyethyl)-AMP + GDP + 2 H+ + Phosphate  (cytosol)
   Genes: WP_091393493.1

2. Adenylsuccinate lyase, EC 4.3.2.2
   N6-(1,2-Dicarboxyethyl)-AMP <-> AMP + Fumarate  (cytosol)
   Genes: WP_091395684.1

3. Adenylosuccinate lyase, EC 4.3.2.2
   (S)-2-[5-Amino-1-(5-phospho-D-ribosyl)imidazole-4-carboxamido]succinate <-> 5-Amino-1-(5-Phospho-D-ribosyl)imidazole-4-carboxamide + Fumarate  (cytosol)
   Genes: WP_091395684.1

4. Phosphoribosylaminoimidazolecarboxamide formyltransferase, EC 2.1.2.3
   10-Formyltetrahydrofolate + 5-Amino-1-(5-Phospho-D-ribosyl)imidazole-4-carboxamide <-> 5-Formamido-1-(5-phospho-D-ribosyl)imidazole-4-carboxamide + 5,6,7,8-Tetrahydrofolate  (cytosol)
   Genes: WP_091397531.1

5. IMP cyclohydrolase, EC 3.5.4.10
   H2O + IMP <-> 5-Formamido-1-(5-phospho-D-ribosyl)imidazole-4-carboxamide  (cytosol)
   Genes: WP_091397531.1

6. Phosphoribosylglycinamide formyltransferase, EC 2.1.2.2
   10-Formyltetrahydrofolate + N1-(5-Phospho-D-ribosyl)glycinamide <-> N2-Formyl-N1-(5-phospho-D-ribosyl)glycinamide + H+ + 5,6,7,8-Tetrahydrofolate  (cytosol)
   Genes: WP_091391469.1 or WP_091391777.1

7. Phosphoribosylformylglycinamidine synthase, EC 6.3.5.3
   ATP + N2-Formyl-N1-(5-phospho-D-ribosyl)glycinamide + L-Glutamine + H2O -> ADP + 2-(Formamido)-N1-(5-phospho-D-ribosyl)acetamidine + L-Glutamate + H+ + Phosphate  (cytosol)
   Genes: WP_091398045.1

8. Phosphoribosylaminoimidazole synthase, EC 6.3.3.1
   ATP + 2-(Formamido)-N1-(5-phospho-D-ribosyl)acetamidine -> ADP + 5-amino-1-(5-phospho-D-ribosyl)imidazole + 2 H+ + Phosphate  (cytosol)
   Genes: WP_091391982.1 or WP_091395871.1

9. Aspartate carbamoyltransferase, EC 2.1.3.2
   L-Aspartate + Carbamoyl phosphate -> N-Carbamoyl-L-aspartate + H+ + Phosphate  (cytosol)
   Genes: WP_091397790.1

10. Dihydroorotase, EC 3.5.2.3
   (S)-Dihydroorotate + H2O <-> N-Carbamoyl-L-aspartate + H+  (cytosol)
   Genes: WP_091395489.1 or WP_091397221.1

11. CTP synthase (glutamine), EC 6.3.4.2
   ATP + L-Glutamine + H2O + UTP -> ADP + CTP + L-Glutamate + 2 H+ + Phosphate  (cytosol)
   Genes: WP_091396139.1

12. Dihydoorotic acid dehydrogenase (quinone8)
   (S)-Dihydroorotate + Ubiquinone-8 -> Orotate + Ubiquinol-8  (cytosol)
   Genes: WP_091395699.1

13. Orotate phosphoribosyltransferase, EC 2.4.2.10
   Orotidine 5'-phosphate + Diphosphate <-> Orotate + 5-Phospho-alpha-D-ribose 1-diphosphate  (cytosol)
   Genes: WP_091397885.1

14. Glutamine phosphoribosyldiphosphate amidotransferase, EC 2.4.2.14
   L-Glutamine + H2O + 5-Phospho-alpha-D-ribose 1-diphosphate -> L-Glutamate + Diphosphate + 5-Phospho-beta-D-ribosylamine  (cytosol)
   Genes: WP_091391774.1

15. Phosphoribosylglycinamide synthase, EC 6.3.4.13
   ATP + Glycine + 5-Phospho-beta-D-ribosylamine <-> ADP + N1-(5-Phospho-D-ribosyl)glycinamide + H+ + Phosphate  (cytosol)
   Genes: WP_091391982.1

16. GAR transformylase-T, EC 2.1.2.-
   ATP + Formate + N1-(5-Phospho-D-ribosyl)glycinamide -> ADP + N2-Formyl-N1-(5-phospho-D-ribosyl)glycinamide + H+ + Phosphate  (cytosol)
   Genes: WP_091391469.1

17. Dihydroorotic acid (menaquinone-8)
   (S)-Dihydroorotate + Menaquinone 8 -> Menaquinol 8 + Orotate  (cytosol)
   Genes: WP_091395699.1

18. Dihydoorotic acid dehydrogenase  irreversible, EC 1.3.99.11
   (S)-Dihydroorotate + O2 -> Hydrogen peroxide + Orotate  (cytosol)
   Genes: WP_091395699.1

19. IMP dehydrogenase, EC 1.1.1.205
   H2O + IMP + Nicotinamide adenine dinucleotide -> H+ + Nicotinamide adenine dinucleotide - reduced + Xanthosine 5'-phosphate  (cytosol)
   Genes: WP_091395692.1 or WP_091396525.1

20. GMP synthase, EC 6.3.5.2
   ATP + Ammonium + Xanthosine 5'-phosphate -> AMP + GMP + 2 H+ + Diphosphate  (cytosol)
   Genes: WP_091395845.1

21. Guanylate kinase  GMPdATP, EC 2.7.4.8
   DATP + GMP <-> DADP + GDP  (cytosol)
   Genes: WP_091391814.1

22. GMP synthase, EC 6.3.5.2
   ATP + L-Glutamine + H2O + Xanthosine 5'-phosphate -> AMP + L-Glutamate + GMP + 2 H+ + Diphosphate  (cytosol)
   Genes: WP_091395845.1

23. Orotidine-5'-phosphate decarboxylase, EC 4.1.1.23
   H+ + Orotidine 5'-phosphate -> CO2 + UMP  (cytosol)
   Genes: WP_091395984.1

24. Phosphoribosylaminoimidazolesuccinocarboxamide synthase, EC 6.3.2.6
   5-amino-1-(5-phospho-D-ribosyl)imidazole-4-carboxylate + L-Aspartate + ATP -> (S)-2-[5-Amino-1-(5-phospho-D-ribosyl)imidazole-4-carboxamido]succinate + ADP + H+ + Phosphate  (cytosol)
   Genes: WP_091394558.1

Genes: WP_091395684.1, WP_091393493.1, WP_091397531.1, WP_091397790.1, WP_091396139.1, WP_091395699.1, WP_091395489.1, WP_091397221.1, WP_091391469.1, WP_091391777.1, WP_091391814.1, WP_091391774.1, WP_091395845.1, WP_091395692.1, WP_091396525.1, WP_091395984.1, WP_091397885.1, WP_091391982.1, WP_091395871.1, WP_091394558.1, WP_091398045.1